Cell division > cell cycle organisation > cell cycle control > CYCLIN-dependent protein kinase inhibitor activities > inhibitor (KRP/ICK)
Glycine max, MapMan bin assignment (MapMan store resource 533)

Identifier: 13.2.1.3.1
Parent bin: Cell division > cell cycle organisation > cell cycle control > CYCLIN-dependent protein kinase inhibitor activities

Genes assigned to this bin (9):
- LOC547743 (cyclin-dependent kinase inhibitor 1-1)
- LOC100782379 (cyclin-dependent kinase inhibitor 4)
- LOC100782146 (cyclin-dependent kinase inhibitor 4)
- LOC100306496 (uncharacterized LOC100306496)
- LOC547744 (cyclin-dependent kinase inhibitor 7)
- LOC100781000 (cyclin-dependent kinase inhibitor 4)
- LOC100817219 (cyclin-dependent kinase inhibitor 7)
- LOC548057 (cyclin-dependent kinase inhibitor 1-2)
- LOC547962 (cyclin-dependent kinase inhibitor 7)
